Organism: Aerococcus urinaehominis. Proteins placed by automatic annotation (unreviewed entries).

Member: mannonate dehydratase (EC 4.2.1.8). Genes: uxuA (AWM75_03050, A0A120IAS4)
  D-mannonate = 2-dehydro-3-deoxy-D-gluconate + H2O [RHEA:20097]
Member: glucuronate isomerase (EC 5.3.1.12). Genes: uxaC (AWM75_03025, A0A0X8FKK3)
  aldehydo-D-galacturonate = keto-D-tagaturonate [RHEA:27702]
  D-glucuronate = D-fructuronate [RHEA:13049]

Pathway: pentose and glucuronate interconversion (carbohydrate metabolism) in Aerococcus urinaehominis.
